# External stimuli response > damage > elicitor peptide precursor (proPEP)

Organism: Lotus japonicus
Source: MapMan bin assignment (MapMan store resource 543)

Genes assigned to this bin (6):
- lotjagi4g1v0402400
- lotjagi4g1v0402700
- lotjagi2g1v0284400
- lotjagi5g1v0283200
- lotjagi1g1v0311500
- lotjagi2g1v0096500_lc

Identifier: 26.8.1
Parent bin: External stimuli response > damage
